Removal of superoxide radicals

Organism: Manihot esculenta
Source: Plant Reactome R-MES-1119403

Inferred computationally, by protein orthology, from the curated rice pathway; names of forms and residue numbers follow that pathway's proteins.

Parent pathway: Reactive oxygen species (ROS) homeostasis

Steps, following the curated links (steps without a link are placed after those that make their inputs):

(1) Superoxide dismutase cytosol
H+ + O2.- => O2 + H2O2
Location: cytosol
Catalysed by: Homologues of copper/zinc superoxide dismutase, superoxide dismutase copper chaperone activity
Where:
  O2.- = superoxide
  Homologues of copper/zinc superoxide dismutase = any of LOC110622733, LOC110621687
Follows, from another pathway: RBOHs generate superoxide from oxygen in plasma membrane (in Generation of superoxide radicals)
Followed by: step 2

(2) Catalase cytosol
2 H2O2 => H2O + O2
Location: cytosol
Catalysed by: catalase cytosol
Where:
  catalase cytosol = any of LOC110621319, LOC110626416

(3) Superoxide dismutase mt
H+ + O2.- => O2 + H2O2
Location: mitochondrial matrix
Catalysed by: Homologues of superoxide dismutase [mitochondrion]
Where:
  Homologues of superoxide dismutase = any of LOC110625303, LOC110619237
Follows, from another pathway: RBOHs generate superoxide from oxygen during respiration in the mitochondria (in Generation of superoxide radicals)

(4) Superoxide dismutase plastid
2 H+ [plastid stroma] + O2.- [plastid stroma] => H2O2 [plastid stroma] + O2 [plastid]
Catalysed by: SOD/SODCC [plastid], superoxide dismutase activity (EC 1.15.1.1)
Where:
  SOD/SODCC = any of LOC110612682, LOC110612716, LOC110618272
Follows, from another pathway: RBOH generate superoxide from oxygen in plastid (in Generation of superoxide radicals)
Leads on, in another pathway, to: Removal of superoxide radicals

(5) peroxidase (oxidase) activity in extracellular matrix
H2O2 + 2 phenolic donor => 2 phenoxyl radical of a phenolic donor + 2 H2O
Location: extracellular region
Catalysed by: Homologues of OsPRX95, peroxidase activity (EC 1.11.1.7)
Where:
  phenoxyl radical of a phenolic donor = phenolic radical donor
  Homologues of OsPRX95 = any of OsPRX95 (LOC110604156), OsPRX95 (LOC110604383), OsPRX95 (LOC110604155)
Follows, from another pathway: peroxidase (ROS generating) activity in extracellular matrix (in Generation of superoxide radicals)

Genes (12): LOC110604155, LOC110604156, LOC110604383, LOC110612682, LOC110612716, LOC110618272, LOC110619237, LOC110621319, LOC110621687, LOC110622733, LOC110625303, LOC110626416